MapMan bin: Protein homeostasis > autophagy > initiation complex
Species: Physcomitrium patens
Database: MapMan bin assignment (MapMan store resource 542)
Identifier: 19.3.1
Parent bin: Protein homeostasis > autophagy
Child terms with annotated genes: Protein homeostasis > autophagy > initiation complex > kinase component ATG1 (3); Protein homeostasis > autophagy > initiation complex > accessory component ATG13 (3); Protein homeostasis > autophagy > initiation complex > multifunctional scaffold component ATG11 (2); Protein homeostasis > autophagy > initiation complex > accessory component ATG101 (1)

Protein homeostasis > autophagy > initiation complex > kinase component ATG1 (3):
pp3c18_19590v3.1, pp3c19_5230v3.1, pp3c21_2050v3.1

Protein homeostasis > autophagy > initiation complex > accessory component ATG13 (3):
pp3c1_24110v3.1, pp3c2_10630v3.1, pp3c1_24111v3.1

Protein homeostasis > autophagy > initiation complex > multifunctional scaffold component ATG11 (2):
- pp3c19_12090v3.1
- pp3c22_15890v3.1

Protein homeostasis > autophagy > initiation complex > accessory component ATG101 (1):
pp3c11_5110v3.1
